# RNA processing > ribonuclease activities > RNA-dependent RNase P complex > component RPP25/POP6 or RPP20/POP7

Organism: Oryza sativa Kitaake
Source: MapMan bin assignment (PLAZA 5.0)

Genes assigned to this bin (5):
OsKitaake03g329200, OsKitaake11g045600, OsKitaake09g182700, OsKitaake03g051800, OsKitaake04g130500

Identifier: 16.6.3.6
Parent bin: RNA processing > ribonuclease activities > RNA-dependent RNase P complex
